EMBL GEMs Nitrococcus mobilis Nb 231: Carbohydrates and related molecules
Organism: Nitrococcus mobilis Nb 231
5 reactions and 2 genes.
The model file names no subsystems; reactions are grouped by the subsystem or pathway that their identifiers have in BiGG, VMH, KEGG or MetaCyc, so a group may be only a fragment of its pathway.

reaction | equation | compartment | EC | gene rule | PMID
ALDD3: Aldehyde dehydrogenase  propanal  NAD | H2O + Nicotinamide adenine dinucleotide + Propanal -> 2 H+ + Nicotinamide adenine dinucleotide - reduced + Propionate (n-C3:0) | cytosol | - | WP_005004742.1 | -
ALDD31_1: Aldehyde dehydrogenase  aminoacetaldehyde  NAD | H2O + Nicotinamide adenine dinucleotide + Aminoacetaldehyde -> Glycine + H+ + Nicotinamide adenine dinucleotide - reduced | cytosol | - | WP_005004742.1 | -
ALDD6: Aldehyde dehydrogenase  hexanal  NAD | H2O + Nicotinamide adenine dinucleotide + Hexanal -> 2 H+ + Hexanoate (n-C6:0) + Nicotinamide adenine dinucleotide - reduced | cytosol | 1.2.1.3, 1.2.1.36, 1.2.1.48 | WP_005004742.1 | -
INSCR: Inositol catabolic reactions  lumped | ATP + 2-Inosose -> ADP + Dihydroxyacetone phosphate + 2 H+ + Malonate semialdehyde | cytosol | - | - | -
MCA: Methyl cis aconitase | 2-Methylcitrate <-> Methylisocitrate | cytosol | - | WP_005002650.1 | -

Genes: WP_005004742.1, WP_005002650.1